AGORA2 Enterococcus faecalis ERR2221203: genome-scale metabolic model of Enterococcus faecalis ERR2221203 (version 2.01)
AGORA2 reconstructs the metabolism of human-associated microbes: drafts from KBase/ModelSEED refined with the DEMETER pipeline (Heinken et al. 2023, PMID 36658342).

The model has 1176 reactions, 1021 metabolites and 705 genes. Metabolites by compartment: cytosol 871, extracellular space 150.

Subsystems (reactions, genes):
- Exchange/demand reaction: 165, 118
- Transport, extracellular: 157, 154
- Glycerophospholipid metabolism: 151, 23
- Fatty acid synthesis: 109, 8
- Nucleotide interconversion: 61, 31
- Cell wall biosynthesis: 57, 32
- Glycolysis/gluconeogenesis: 30, 35
- Ubiquinone and other terpenoid-quinone biosynthesis: 24, 6
- Pentose phosphate pathway: 24, 17
- Pyrimidine synthesis: 23, 17
- Folate metabolism: 21, 10
- Peptide metabolism: 18, 2
- Valine, leucine, and isoleucine metabolism: 17, 8
- Pyruvate metabolism: 17, 25
- Pyrimidine catabolism: 15, 10
- Arginine and proline metabolism: 14, 17
- Purine catabolism: 12, 12
- Aminosugar metabolism: 12, 19
- Methionine and cysteine metabolism: 12, 14
- Terpenoid backbone biosynthesis: 12, 6
- Purine synthesis: 11, 13
- Glycine, serine, alanine, and threonine metabolism: 11, 9
- Reactions with no subsystem: 11, 11
- NAD metabolism: 11, 9
- Vitamin B12 metabolism: 10, 0
- Starch and sucrose metabolism: 10, 11
- Fructose and mannose metabolism: 10, 9
- Inositol phosphate metabolism: 9, 6
- Lysine metabolism: 8, 4
- CoA synthesis: 8, 8
- Phenylalanine metabolism: 8, 8
- Galactose metabolism: 8, 15
- Citric acid cycle: 7, 5
- Heme synthesis: 7, 2
- Thiamine metabolism: 7, 7
- Pentose and glucuronate interconversions: 5, 6
- Urea cycle: 5, 4
- Alanine and aspartate metabolism: 5, 6
- Squalene and cholesterol synthesis: 5, 5
- Vitamin B2 metabolism: 5, 5
- Glutamate metabolism: 5, 5
- Propanoate metabolism: 4, 4
- Nucleotide salvage pathway: 4, 4
- Glutathione metabolism: 4, 4
- Cholesterol metabolism: 4, 5
- Tyrosine metabolism: 4, 4
- Vitamin B6 metabolism: 3, 3
- Fatty acid oxidation: 3, 6
- Butanoate metabolism: 3, 2
- Plant polysaccharide degradation: 3, 0
- Glyoxylate and dicarboxylate metabolism: 3, 2
- ROS detoxification: 3, 3
- Nucleotide sugar metabolism: 2, 3
- tRNA Charging: 2, 1
- Unassigned: 2, 6
- Benzoate degradation: 1, 1
- Aminobenzoate degradation: 1, 1
- Ascorbate and aldarate metabolism: 1, 1
- Beta-alanine metabolism: 1, 1
- Biotin metabolism: 1, 3
- Tetrahydrobiopterin metabolism: 1, 1
- Miscellaneous: 1, 0
- Biosynthesis of siderophore group nonribosomal peptides: 1, 1
- Oxidative phosphorylation: 1, 1
- Lipoate metabolism: 1, 2
- Selenoamino acid metabolism: 1, 1
- Lipopolysaccharide biosynthesis: 1, 1
- Others: 1, 1
- Sulfur metabolism: 1, 2
- Bile acid synthesis: 1, 0